UDP-β-L-arabinose biosynthesis I (from UDP-α-D-xylose)

Organism: Brassica rapa FPsc
Source: Brapa_FPscCyc table of 20180702 (computationally predicted pathway/genome database)

Reactions in order:
1. UDP-α-D-xylose <=> UDP-β-L-arabinopyranose (EC 5.1.3.5; UDP-ARABINOSE-4-EPIMERASE-RXN)
   enzyme: UDP-xylose 4-epimerase, encoded by Brara.A01117, Brara.B02786, Brara.E00944, Brara.F00834, Brara.F03739, Brara.H01044, Brara.H02639, Brara.I01218, Brara.I01322, Brara.I01848, Brara.I02547, Brara.I02792, Brara.K00729, Brara.K00929, Brara.K01114, Brara.K01170

Genes (16): Brara.A01117, Brara.B02786, Brara.E00944, Brara.F00834, Brara.F03739, Brara.H01044, Brara.H02639, Brara.I01218, Brara.I01322, Brara.I01848, Brara.I02547, Brara.I02792, Brara.K00729, Brara.K00929, Brara.K01114, Brara.K01170

Identifier: PWY-63
Synonyms: UDP-L-arabinose biosynthesis (de novo synthesis); UDP-L-arabinose biosynthesis I (from UDP-xylose)
Pathway class: UDP-sugar Biosynthesis
Part of: UDP-sugars interconversion
Linked pathways: UDP-α-D-xylose -> UDP-α-D-xylose biosynthesis
Evidence in the reference record: computational

Summary (from the reference record of this pathway):
General Information: L-Arabinose, the 4-epimer of D-xylose, is a monosaccharide found primarily in plants. It is mainly present in cell wall polymers such as pectic (rhamnogalacturonan I, rhamnogalacturonan II) and hemicellulosic (xylan, xyloglucan) components, as well as in the glycosyl-moieties of proteins such as arabinogalactan proteins and extensions [PMID 10517829, 10640355]. Although little is known of the incorporation of arabinose into these polymers or the contribution of the arabinosyl-substituents to the functions of the wall polymers, it has been demonstrated that arabinose-containing polymers are derived from UDP-L-arabinose, the activated sugar used by arabinosyltransferases. The formation of UDP-L-arabinose occurs via two routes: a) the de novo synthesis route (this pathway) involves the epimerisation of UDP-D-xylose by a UDP-D-xylose 4-epimerase, and b) a salvage pathway leading to the formation of UDP-L-arabinose from free arabinose (UDP-β-L-arabinose biosynthesis II (from β-L-arabinose)). Key Notes on the Enzymes: Few UDP-D-xylose 4-epimerases have been described in the literature although this enzymatic activity has been described for several plants [PMID 192218, 192219, 13821949, 5483919]. One has been purified from wheat germ extract. When the enzymatic activity of this enzyme was tested, the reversible conversion of UDP-L-arabinose (UDP-L-Ara) to UDP-D-xylose (UDP-D-Xyl) was achieved with an equilibrium constant of 1.25 [PMID 5483919]. More recently, the Arabidopsis thaliana MUR4 mutant was described which was shown to be affected in its ability to epimerize UDP-D-Xyl to UDP-L-Ara [PMID 10517829, 12566589]. Although the MUR4 protein was expressed in transgenic yeast cells and shown to possess UDP-D-xylose 4-epimerase activity, the corresponding enzyme has not yet been fully purified. Important Note: In cell wall the majority of arabinose is in a furanose, not pyranose, configuration.
